# mRNA surveillance pathway - Carettochelys insculpta (pitted-shelled turtle)
KEGG pathway ciz03015
Organism: Carettochelys insculpta (pitted-shelled turtle) (Eukaryotes > Animals > Reptiles > Testudines)
The steps and any description are KEGG's general ones. This genome's genes are matched to them by orthology.
Only part of this genome's gene assignments is listed here.
Class: Genetic Information Processing > Translation

[Interactions and regulation (reference wiring, genes placed by orthology)]
* NCBP1 binds NCBP2/142020080 [NCBP2] and UPF1.
* NUDT21 binds CPSF7/CPSF6.
* CLP1 binds PCF11.
* The complex of FIP1L1/142020272 [FIP1L1] + CPSF3 + CPSF2 + CPSF4/CPSF4L binds the complex of WDR33 + WDR82 + PPP1CB/PPP1CA/PPP1CC + SSU72.
* NXF1 binds NXT2.
* SYMPK binds the complex of CSTF1 + CSTF2 + CSTF3.
* DAZAP1/MSI1/MSI2 binds PABPC4/PABPC1/PABPC1L.
* ETF1 binds the complex of UPF1 + UPF2 + UPF3A/UPF3B.
* The complex of UPF1 + UPF2 + UPF3A/UPF3B binds GSPT1.
* GSPT1 binds PABPC4/PABPC1/PABPC1L.
* SMG1 binds PPP2CB group (PPP2CB, PPP2R1A, PPP2R2A, PPP2R2C, PPP2R2D, PPP2R2B, PPP2R3B, PPP2R3C, PPP2R3A, PPP2R5D, PPP2R5A, PPP2R5E, PPP2R5C, PPP2R5B) and SMG7.
* SMG1 activates UPF1 by phosphorylation and binding.
* SMG7 binds SMG5 and UPF1.
* SMG5 binds UPF1.
* PPP2CB group binds SMG5 and SMG6.
* SMG6 binds UPF1.

[Genes]
* RNMT (142009429): (RefSeq) mRNA cap guanine-N(7) methyltransferase [K00565; EC 2.1.1.56]
* ETF1 (142021167): peptide chain release factor subunit 1 [K03265]
* GSPT1 (142021492): peptide chain release factor subunit 3 [K03267]
* PPP2R1A (142003737): serine/threonine-protein phosphatase 2A regulatory subunit A [K03456]
* PPP2R2A (142004152): serine/threonine-protein phosphatase 2A regulatory subunit B [K04354]
* PPP2R2C (142012387): serine/threonine-protein phosphatase 2A regulatory subunit B [K04354]
* PPP2R2D (142016173): serine/threonine-protein phosphatase 2A regulatory subunit B [K04354]
* PPP2R2B (142021068): serine/threonine-protein phosphatase 2A regulatory subunit B [K04354]
* PPP2CB (142012871): (RefSeq) serine\/threonine-protein phosphatase 2A catalytic subunit beta isoform [K04382; EC 3.1.3.16]
* SYMPK (142024539): symplekin [K06100]
* PPP1CB (142011032): (RefSeq) serine\/threonine-protein phosphatase PP1-beta catalytic subunit [K06269; EC 3.1.3.16]
* PPP1CA (142014861): (RefSeq) serine\/threonine-protein phosphatase PP1-alpha catalytic subunit [K06269; EC 3.1.3.16]
* PPP1CC (142022558): (RefSeq) serine\/threonine-protein phosphatase PP1-gamma catalytic subunit isoform X1 [K06269; EC 3.1.3.16]
* SMG1 (142021784): (RefSeq) serine\/threonine-protein kinase SMG1 isoform X1 [K08873; EC 2.7.11.1]
* SMG6 (142023051): protein SMG6 [K11124; EC 3.1.-.-]
* SMG5 (142003656): protein SMG5 [K11125]
* PPP2R3B (142012287): serine/threonine-protein phosphatase 2A regulatory subunit B'' [K11583]
* PPP2R3C (142014375): serine/threonine-protein phosphatase 2A regulatory subunit B'' [K11583]
* PPP2R3A (142018735): serine/threonine-protein phosphatase 2A regulatory subunit B'' [K11583]
* PPP2R5D (142010795): serine/threonine-protein phosphatase 2A regulatory subunit B' [K11584]
* PPP2R5A (142011107): serine/threonine-protein phosphatase 2A regulatory subunit B' [K11584]
* PPP2R5E (142014188): serine/threonine-protein phosphatase 2A regulatory subunit B' [K11584]
* PPP2R5C (142014244): serine/threonine-protein phosphatase 2A regulatory subunit B' [K11584]
* PPP2R5B (142018774): serine/threonine-protein phosphatase 2A regulatory subunit B' [K11584]
* 142006431: spliceosome RNA helicase DDX39B [K12812; EC 5.6.2.7]
* DDX39B (142025123): (RefSeq) spliceosome RNA helicase DDX39B [K12812; EC 5.6.2.7]
* ACIN1 (142004520): apoptotic chromatin condensation inducer in the nucleus [K12875]
* RBM8A (142003856): RNA-binding protein 8A [K12876]
* MAGOH (142017609): protein mago nashi [K12877]
* ALYREF (142023484): THO complex subunit 4 [K12881]
* NCBP1 (142013302): nuclear cap-binding protein subunit 1 [K12882]
* NCBP2 (142018311): nuclear cap-binding protein subunit 2 [K12883]
* 142020080: nuclear cap-binding protein subunit 2 [K12883]
* EIF4A3 (142010772): (RefSeq) eukaryotic initiation factor 4A-III [K13025; EC 5.6.2.7]
* FUS (142014935): RNA-binding protein FUS [K13098]
* PNN (142014362): pinin [K13114]
* PABPC4 (142001344): polyadenylate-binding protein [K13126]
* PABPC1 (142009187): polyadenylate-binding protein [K13126]
* PABPC1L (142022168): polyadenylate-binding protein [K13126]
* SRRM1 (142001140): serine/arginine repetitive matrix protein 1 [K13171]
* RNGTT (142010497): (RefSeq) mRNA-capping enzyme [K13917; EC 2.7.7.50, 3.6.1.74]
* NXF1 (142019369): nuclear RNA export factor [K14284]
* NXT2 (142020088): NTF2-related export protein 1/2 [K14285]
* PYM1 (142003075): partner of Y14 and mago [K14294]
* CASC3 (142002727): protein CASC3 [K14323]
* SAP18 (142008228): histone deacetylase complex subunit SAP18 [K14324]
* RNPS1 (142021898): RNA-binding protein with serine-rich domain 1 [K14325]
* UPF1 (142002302): (RefSeq) regulator of nonsense transcripts 1 isoform X1 [K14326; EC 5.6.2.5, 5.6.2.3]
* UPF2 (142025426): regulator of nonsense transcripts 2 [K14327]
* UPF3A (142008847): regulator of nonsense transcripts 3 [K14328]
* UPF3B (142020108): regulator of nonsense transcripts 3 [K14328]
* PAPOLG (142010216): (RefSeq) poly(A) polymerase gamma [K14376; EC 2.7.7.19]
* PAPOLA (142014266): (RefSeq) poly(A) polymerase alpha isoform X1 [K14376; EC 2.7.7.19]
* PABPN1 (142004715): polyadenylate-binding protein 2 [K14396]
* PABPN1L (142020895): polyadenylate-binding protein 2 [K14396]
* NUDT21 (142020800): cleavage and polyadenylation specificity factor subunit 5 [K14397]
* CPSF7 (142014842): cleavage and polyadenylation specificity factor subunit 6/7 [K14398]
* CPSF6 (142022841): cleavage and polyadenylation specificity factor subunit 6/7 [K14398]
* CLP1 (142014871): (RefSeq) polyribonucleotide 5'-hydroxyl-kinase Clp1 [K14399; EC 2.7.1.78]
* PCF11 (142006979): pre-mRNA cleavage complex 2 protein Pcf11 [K14400]
* CPSF2 (142014281): cleavage and polyadenylation specificity factor subunit 2 [K14402]
* CPSF3 (142011550): cleavage and polyadenylation specificity factor subunit 3 [K14403; EC 3.1.27.-]
* CPSF4 (142021437): cleavage and polyadenylation specificity factor subunit 4 [K14404]
* CPSF4L (142023750): cleavage and polyadenylation specificity factor subunit 4 [K14404]
* FIP1L1 (142012493): pre-mRNA 3'-end-processing factor FIP1 [K14405]
* 142020272: pre-mRNA 3'-end-processing factor FIP1 [K14405]
* CSTF1 (142022120): cleavage stimulation factor subunit 1 [K14406]
* CSTF2 (142020072): cleavage stimulation factor subunit 2 [K14407]
* CSTF3 (142014673): cleavage stimulation factor subunit 3 [K14408]
* SMG7 (142017551): protein SMG7 [K14409]
* DAZAP1 (142002202): RNA-binding protein Musashi [K14411]
* MSI1 (142022471): RNA-binding protein Musashi [K14411]
* MSI2 (142023127): RNA-binding protein Musashi [K14411]
* HBS1L (142011303): elongation factor 1 alpha-like protein [K14416]
* WDR82 (142018817): COMPASS component SWD2 [K14962]
* WDR33 (142018606): polyadenylation factor subunit 2 [K15542]
* SSU72 (142000944): (RefSeq) RNA polymerase II subunit A C-terminal domain phosphatase SSU72 [K15544; EC 3.1.3.16]
* 142025610: ATP-dependent RNA helicase DDX19B [K18655; EC 5.6.2.7]
* GLE1 (142023873): nucleoporin GLE1 [K18723]
* TARDBP (142000980): TAR DNA-binding protein 43 [K23600]
